Organism: Psychrobacter fozii. Proteins placed by automatic annotation (unreviewed entries).

Sub-pathway: L-histidine from 5-phospho-alpha-D-ribose 1-diphosphate
Step 1 of 9: ATP phosphoribosyltransferase (EC 2.4.2.17). Genes: hisG (DFP82_11182, A0A2V4U978)
  1-(5-phospho-beta-D-ribosyl)-ATP + diphosphate = 5-phospho-alpha-D-ribose 1-diphosphate + ATP [RHEA:18473]
Step 3 of 9: phosphoribosyl-AMP cyclohydrolase (EC 3.5.4.19); phosphoribosyl-ATP diphosphatase (EC 3.6.1.31). Genes: hisI (DFP82_10742, A0A2V4V0F4)
  1-(5-phospho-beta-D-ribosyl)-5'-AMP + H2O = 1-(5-phospho-beta-D-ribosyl)-5-[(5-phospho-beta-D-ribosylamino)methylideneamino]imidazole-4-carboxamide [RHEA:20049]
  1-(5-phospho-beta-D-ribosyl)-ATP + H2O = 1-(5-phospho-beta-D-ribosyl)-5'-AMP + diphosphate + H(+) [RHEA:22828]
Step 4 of 9: 1-(5-phosphoribosyl)-5-[(5-phosphoribosylamino)methylideneamino]imidazole-4-carboxamide isomerase (EC 5.3.1.16). Genes: hisA (DFP82_1178, A0A2V4U8G6)
  1-(5-phospho-beta-D-ribosyl)-5-[(5-phospho-beta-D-ribosylamino)methylideneamino]imidazole-4-carboxamide = 5-[(5-phospho-1-deoxy-D-ribulos-1-ylimino)methylamino]-1-(5-phospho-beta-D-ribosyl)imidazole-4-carboxamide [RHEA:15469]
Step 5 of 9: imidazole glycerol-phosphate synthase (EC 4.3.2.10). Genes: hisF (DFP82_107178, A0A2V4UEE2)
  5-[(5-phospho-1-deoxy-D-ribulos-1-ylimino)methylamino]-1-(5-phospho-beta-D-ribosyl)imidazole-4-carboxamide + L-glutamine = D-erythro-1-(imidazol-4-yl)glycerol 3-phosphate + 5-amino-1-(5-phospho-beta-D-ribosyl)imidazole-4-carboxamide + L-glutamate + H(+) [RHEA:24793]
Step 5 of 9: imidazole glycerol-phosphate synthase (EC 4.3.2.10); glutaminase (EC 3.5.1.2). Genes: hisH (DFP82_101559, A0A2V4VQS0)
  5-[(5-phospho-1-deoxy-D-ribulos-1-ylimino)methylamino]-1-(5-phospho-beta-D-ribosyl)imidazole-4-carboxamide + L-glutamine = D-erythro-1-(imidazol-4-yl)glycerol 3-phosphate + 5-amino-1-(5-phospho-beta-D-ribosyl)imidazole-4-carboxamide + L-glutamate + H(+) [RHEA:24793]
  L-glutamine + H2O = L-glutamate + NH4(+) [RHEA:15889]
Step 6 of 9: imidazoleglycerol-phosphate dehydratase (EC 4.2.1.19). Genes: hisB (DFP82_101558, A0A2V4W0R8)
  D-erythro-1-(imidazol-4-yl)glycerol 3-phosphate = 3-(imidazol-4-yl)-2-oxopropyl phosphate + H2O [RHEA:11040]
Step 7 of 9: histidinol-phosphate transaminase (EC 2.6.1.9). Genes: hisC (DFP82_10435, A0A2V4UGA6), hisC (DFP82_11184, A0A2V4VDI6)
  L-histidinol phosphate + 2-oxoglutarate = 3-(imidazol-4-yl)-2-oxopropyl phosphate + L-glutamate [RHEA:23744]
Step 9 of 9: histidinol dehydrogenase (EC 1.1.1.23). Genes: hisD (DFP82_11422, A0A2V4U8L6), hisD (DFP82_11183, A0A2V4VN94)
  L-histidinol + 2 NAD(+) + H2O = L-histidine + 2 NADH + 3 H(+) [RHEA:20641]

Not placed at a step:
Other members. Genes: hisZ (DFP82_10290, A0A2V4V2K7)

Pathway: L-histidine biosynthesis (amino-acid biosynthesis) in Psychrobacter fozii.
